Pathway: Biosynthesis of various plant secondary metabolites - Olea europaea var. sylvestris (wild olive)
KEGG pathway oeu00999
Organism: Olea europaea var. sylvestris (wild olive) (Eukaryotes > Plants > Eudicots > Olive family)
The steps and any description are KEGG's general ones. This genome's genes are matched to them by orthology.
Class: Metabolism > Biosynthesis of other secondary metabolites

Mugineic acid biosynthesis, methionine => 3-epihydroxymugineic acid (module M00953, partly present)
1. L-Methionine => S-Adenosyl-L-methionine. Orthophosphate + Diphosphate + S-Adenosyl-L-methionine <=> ATP + L-Methionine + H2O (R00177, EC 2.5.1.6). Catalysed by S-adenosylmethionine synthetase: 111403119, 111381563, 111389750, 111403537, 111390594, 111387563, 111372200, 111396063, 111382863, 111409846, 111409847.
2. S-Adenosyl-L-methionine => Nicotianamine. 3 S-Adenosyl-L-methionine <=> 3 5'-Methylthioadenosine + Nicotianamine (R00075, EC 2.5.1.43). Catalysed by nicotianamine synthase: 111390250, 111385856, 111409892.
3. Nicotianamine => 3''-Deamino-3''-oxonicotianamine. Reaction R07277. No gene is listed for this step.
4. 3''-Deamino-3''-oxonicotianamine => 2'-Deoxymugineic acid. 2'-Deoxymugineic acid + NAD+ <=> 3''-Deamino-3''-oxonicotianamine + NADH + H+ (R07141, EC 1.1.1.285). Catalysed by 3''-deamino-3''-oxonicotianamine reductase: 111379901, 111379902. Alternatively: 2'-Deoxymugineic acid + NADP+ <=> 3''-Deamino-3''-oxonicotianamine + NADPH + H+ (R07142, EC 1.1.1.285). Catalysed by 3''-deamino-3''-oxonicotianamine reductase: 111379901, 111379902.
5. 2'-Deoxymugineic acid => Mugineic acid. Reaction R07185. No gene is listed for this step.
6. Mugineic acid => 3-Epihydroxymugineic acid. Reaction R07186. No gene is listed for this step.
7. From the product of step 4: 2'-Deoxymugineic acid => 3-Epihydroxy-2'-deoxymugineic acid. Reaction R07187. No gene is listed for this step.
8. 3-Epihydroxy-2'-deoxymugineic acid => 3-Epihydroxymugineic acid. Reaction R12826. No gene is listed for this step.

Further reactions
* (S)-2,3-Epoxysqualene <=> beta-Amyrin (R06469, EC 5.4.99.39). Catalysed by beta-amyrin synthase: 111411935, 111409925, 111377143.
* beta-Amyrin => Oleanolic acid. beta-Amyrin + 3 Oxygen + 3 [Reduced NADPH---hemoprotein reductase] <=> Oleanolic acid + 3 [Oxidized NADPH---hemoprotein reductase] + 4 H2O (R10924, EC 1.14.14.126). Catalysed by beta-amyrin 28-monooxygenase: 111401849, 111401850, 111401851, 111407310, 111366330, 111365629, 111374946, 111374953, 111409118, 111396592.
* (+)-Pinoresinol => Lariciresinol. Lariciresinol + NADP+ <=> (+)-Pinoresinol + NADPH + H+ (R10225, EC 1.23.1.1). Catalysed by pinoresinol/lariciresinol reductase: 111387338, 111387358, 111387367, 111408132, 111408280.
* Lariciresinol => Secoisolariciresinol. Secoisolariciresinol + NADP+ <=> Lariciresinol + NADPH + H+ (R10226, EC 1.23.1.2). Catalysed by pinoresinol/lariciresinol reductase: 111387338, 111387358, 111387367, 111408132, 111408280.
* (-)-Pinoresinol => (-)-Lariciresinol. (-)-Lariciresinol + NADP+ <=> (-)-Pinoresinol + NADPH + H+ (R10227, EC 1.23.1.3). Catalysed by pinoresinol/lariciresinol reductase: 111387338, 111387358, 111387367, 111408132, 111408280.
* (-)-Lariciresinol => (+)-Secoisolariciresinol. (+)-Secoisolariciresinol + NADP+ <=> (-)-Lariciresinol + NADPH + H+ (R10228, EC 1.23.1.4). Catalysed by pinoresinol/lariciresinol reductase: 111387338, 111387358, 111387367, 111408132, 111408280.
* cis-beta-D-Glucosyl-2-hydroxycinnamate => cis-2-Hydroxycinnamate. cis-beta-D-Glucosyl-2-hydroxycinnamate + H2O <=> cis-2-Hydroxycinnamate + D-Glucose (R04998, EC 3.2.1.21). Catalysed by beta-glucosidase: 111375992, 111396741; beta-glucosidase: 111391712, 111398515, 111369698, 111383051, 111407782, 111405869, 111383917, 111382271, 111391290, 111378683, 111401615, 111367288, 111391295, 111391307, 111388762, 111378802; beta-glucosidase: 111389452, 111368544, 111395997, 111405238, 111370760, 111386633, 111395689.
* Feruloyl-CoA => 6-Hydroxyferuloyl-CoA. Feruloyl-CoA + 2-Oxoglutarate + Oxygen <=> 6-Hydroxyferuloyl-CoA + Succinate + CO2 (R11549, EC 1.14.11.61). Catalysed by feruloyl-CoA 6-hydroxylase: 111412305, 111401066, 111405833, 111407362.
* Scopoletin => Scopolin. UDP-glucose + Scopoletin <=> UDP + Scopolin (R03594, EC 2.4.1.128). Catalysed by scopoletin glucosyltransferase: 111379213, 111387918, 111387925.
* Scopoletin => Fraxetin. Scopoletin + 2-Oxoglutarate + Oxygen <=> Fraxetin + Succinate + CO2 (R12222, EC 1.14.11.60). Catalysed by scopoletin 8-hydroxylase: 111396786.
* Fraxetin => Sideretin. Fraxetin + [Reduced NADPH---hemoprotein reductase] + Oxygen <=> Sideretin + [Oxidized NADPH---hemoprotein reductase] + H2O (R12223, EC 1.14.14.164). Catalysed by fraxetin 5-hydroxylase: 111381794.
* 3-Dehydroshikimate => 3,5-Dehydroshikimate. 3-Dehydroshikimate + NADP+ <=> 3,5-Dehydroshikimate + NADPH + H+ (R12885, EC 1.1.1.25). Catalysed by 3-dehydroquinate dehydratase / shikimate dehydrogenase: 111367900, 111375812, 111382155.
* Gallate => 1-O-Galloyl-beta-D-glucose. UDP-glucose + Gallate <=> UDP + 1-O-Galloyl-beta-D-glucose (R03297, EC 2.4.1.136). Catalysed by gallate 1-beta-glucosyltransferase: 111394629, 111412582.
